Organism: Physcomitrium patens
Source: MapMan bin assignment (MapMan store resource 542)

Genes assigned to this bin (2):
- pp3c10_9950v3.1
- pp3c14_22470v3.1

MapMan bin: Chromatin organisation > post-translational histone modification > histone methylation > arginine methylation > histone methylase (PRMT1)
Identifier: 12.3.1.2.1
Parent bin: Chromatin organisation > post-translational histone modification > histone methylation > arginine methylation
